YL32 (AGStecher/OMM12-Resource): formate assimilation into 5,10-methylenetetrahydrofolate
Organism: Enterocloster clostridioformis
3 reactions and 2 genes.

reaction | equation | compartment | EC | gene rule | PMID
Formate:tetrahydrofolate ligase (ADP-forming) | ATP + Formate + Tetrahydrofolate -> Phosphate + ADP + 10-Formyltetrahydrofolate | cytosol | 6.3.4.3 | QQR00357_1 | -
5,10-Methenyltetrahydrofolate 5-hydrolase(decyclizing) | H2O + 5-10-Methenyltetrahydrofolate <-> H+ + 10-Formyltetrahydrofolate | cytosol | 3.5.4.9 | QQQ99163_1 | -
5,10-methylenetetrahydrofolate:NADP+ oxidoreductase | NADP + 5-10-Methylenetetrahydrofolate <-> NADPH + 5-10-Methenyltetrahydrofolate | cytosol | 1.5.1.5 | QQQ99163_1 | -